steviol biosynthesis

Organism: Anacardium occidentale
Source: CashewCyc enzyme list, placed on PMN pathways by enzyme name (computationally predicted pathway/genome database)

Identifier: PWY-7070
Pathway class: Diterpenoid Biosynthesis
Linked pathways: steviol -> steviol glucoside biosynthesis (rebaudioside A biosynthesis); ent-kaur-16-en-19-oate -> GA12 biosynthesis
Expected taxonomic range: Spermatophyta
Expected taxonomic range: Spermatophyta
References: PMID 19000919, 19131254, 18329674, 8806729, 14561506, 17397883

Summary (from the reference record of this pathway):
The diterpenoid steviol is the aglycone precursor of the sweet principles in Stevia rebaudiana representing the entry compound to the steviol glucoside biosynthesis. Steviol has been reported to show promise as cancer preventive agent in various in vitro anticancer tests [PMID 19131254], offer therapeuthic benefits through anti-inflammatory and immunomodulatory actions [PMID 19000919] and is involved in the regulation of plant growth processes [PMID 18329674] but is generally considered less efficient than the corresponding glucosides (see steviol glucoside biosynthesis (rebaudioside A biosynthesis)). The steviol biosynthesis shares at least four steps with the biosynthesis of the diterpenoid plant hormone gibberellin A12 (see GA12 biosynthesis). Therefore, the C-13 hydroxylation of ent-kaur-16-en-19-oate is not only the first committed step towards the formation of the various steviol glucosides by a number of glucosyltransferases but also an important divergence point away from the gibberellin biosynthesis. There has been some controversy with regard to the characterization of the ent-kaurenoic acid 13-hydroxylase. The enzyme was reported to have been purified to homogeneity from the stroma of Stevia rebaudiana and shown to catalyze the formation of steviol from ent-kaurenoic acid [PMID 8806729]. However, other authors, e.g. [PMID 14561506] [PMID 17397883] have argued that the nature of the reported enzyme is inconsistent with other oxidases in the pathway with regard to cell localization and that the reported N-terminal sequence used in other laboratories failed in cloning the gene or gene fragments. Instead a patent was filed from the above mentioned authors (Brandle, J., Richman, A.) that reported various genes with kaurenoic acid 13-hydroxylase activity. More research is needed to clarify the question whether or not one and/or the other of the reported genes and enzymes represent the kaurenoic acid 13-hydroxylase in question.

Reactions in order:
1. H+ + ent-kaurene + dioxygen + NADPH => H2O + NADP+ + ent-kaurenol (EC 1.14.13.78; 1.14.13.78-RXN)
   enzyme: ent-kaur-16-ene oxidase, encoded by Anaoc.0009s0441, Anaoc.0012s0771
2. ent-kaurenol + NADPH + H+ + dioxygen => ent-kaurenal + NADP+ + 2 H2O (EC 1.14.13.78; RXN-5242)
   enzyme: ent-kaurenol 19-dehydrogenase, encoded by Anaoc.0009s0441, Anaoc.0012s0771
3. ent-kaurenal + NADPH + dioxygen => ent-kaur-16-en-19-oate + NADP+ + H2O (EC 1.14.13.78; RXN-7580)
   enzyme: ent-kaurenal 19-hydroxylase, encoded by Anaoc.0009s0441, Anaoc.0012s0771
4. ent-kaur-16-en-19-oate + a reduced [NADPH-hemoprotein reductase] + dioxygen => steviol + an oxidized [NADPH-hemoprotein reductase] + H2O (EC 1.14.14.M48; RXN-13510)
   no enzyme is linked to this step in the database

Genes (2): Anaoc.0009s0441, Anaoc.0012s0771
